Lipopolysaccharide biosynthesis in Nibricoccus aquaticus

Class: Bacterial outer membrane biogenesis. Proteins placed by automatic annotation (unreviewed entries).

Member: 3-deoxy-8-phosphooctulonate synthase (EC 2.5.1.55). Genes: CMV30_13585 (A0A290Q869)
  D-arabinose 5-phosphate + phosphoenolpyruvate + H2O = 3-deoxy-alpha-D-manno-2-octulosonate-8-phosphate + phosphate [RHEA:14053]
